Organism: Daphnia galeata. Proteins placed by automatic annotation (unreviewed entries).

Member: cytochrome-c oxidase (EC 7.1.1.9). Genes: COI (A0A223A3Z9)
  4 Fe(II)-[cytochrome c] + O2 + 8 H(+)(in) = 4 Fe(III)-[cytochrome c] + 2 H2O + 4 H(+)(out) [RHEA:11436]
Other members. Genes: DGAL_LOCUS4193 (A0A8J2RCQ8), DGAL_LOCUS4677 (A0A8J2RHD7), DGAL_LOCUS9382 (A0A8J2RQV5), DGAL_LOCUS17520 (A0A8J2S5P4)

Pathway: oxidative phosphorylation (energy metabolism) in Daphnia galeata.
